Organism: Mycobacterium shimoidei. Proteins placed by automatic annotation (unreviewed entries).

Sub-pathway: 1,4-dihydroxy-2-naphthoate from chorismate
Step 2 of 7: 2-succinyl-5-enolpyruvyl-6-hydroxy-3-cyclohexene-1-carboxylic-acid synthase (EC 2.2.1.9). Genes: menD (MSP7336_00416, A0A375YTF7)
  isochorismate + 2-oxoglutarate + H(+) = 5-enolpyruvoyl-6-hydroxy-2-succinyl-cyclohex-3-ene-1-carboxylate + CO2 [RHEA:25593]
Step 4 of 7: o-succinylbenzoate synthase (EC 4.2.1.113). Genes: menC (MSP7336_00422, A0A375YTM5)
  (1R,6R)-6-hydroxy-2-succinyl-cyclohexa-2,4-diene-1-carboxylate = 2-succinylbenzoate + H2O [RHEA:10196]
Step 6 of 7: 1,4-dihydroxy-2-naphthoyl-CoA synthase (EC 4.1.3.36). Genes: menB (MSP7336_00639, A0A1E3TGB7), menB (MSP7336_00426, A0A375YTG5)
  2-succinylbenzoyl-CoA + H(+) = 1,4-dihydroxy-2-naphthoyl-CoA + H2O [RHEA:26562]

Pathway: 1,4-dihydroxy-2-naphthoate biosynthesis (quinol/quinone metabolism) in Mycobacterium shimoidei.
